A KEGG organism pathway
Organism: Aetokthonos hydrillicola Thurmond2011 Thurmond2011 (Prokaryotes > Bacteria > Cyanobacteriota > Nostocales)
Genes are placed on KEGG's reference pathway by orthology. The organism may not use every step.
Only part of this genome's gene assignments is listed here.

Reactions
  (2S,4S)-4-Hydroxy-2,3,4,5-tetrahydrodipicolinate => 2,3,4,5-Tetrahydrodipicolinate. 2,3,4,5-Tetrahydrodipicolinate + NAD+ + H2O <=> (2S,4S)-4-Hydroxy-2,3,4,5-tetrahydrodipicolinate + NADH + H+ (R04198, EC 1.17.1.8). Catalysed by 4-hydroxy-tetrahydrodipicolinate reductase: dapB (G7B40_017560).
  (2S,4S)-4-Hydroxy-2,3,4,5-tetrahydrodipicolinate => 2,3,4,5-Tetrahydrodipicolinate. 2,3,4,5-Tetrahydrodipicolinate + NADP+ + H2O <=> (2S,4S)-4-Hydroxy-2,3,4,5-tetrahydrodipicolinate + NADPH + H+ (R04199, EC 1.17.1.8). Catalysed by 4-hydroxy-tetrahydrodipicolinate reductase: dapB.

The pathway described above: Monobactam biosynthesis - Aetokthonos hydrillicola Thurmond2011 Thurmond2011
KEGG pathway ahyd00261
Class: Metabolism > Biosynthesis of other secondary metabolites
